Organism: Medicago truncatula
Source: MapMan bin assignment (PLAZA 5.0)

Genes assigned to this bin (7):
Medtr4g105080, Medtr8g028795, Medtr8g028780, Medtr8g031070, Medtr1g100150, Medtr1g100130, Medtr2g028530

MapMan bin: Nutrient uptake > metal homeostasis > reduction-based strategy uptake > metal ion-chelate reductase (FRO)
Identifier: 25.4.1.1
Parent bin: Nutrient uptake > metal homeostasis > reduction-based strategy uptake
